PWY-8142 in Hypericibacter adhaerens
Subsystem of Hypericibacter-adhaerens (paromita98/RECONSTRUCTION-OF-GENOME-SCALE-METABOLIC-MODEL), a genome-scale metabolic model of Hypericibacter adhaerens. It holds 5 reactions.

1. D-Glucono-1,5-lactone lactonohydrolase, EC 3.1.1.17
   H2O + Gluconolactone → H+ + GLCN  (cytosol)

2. L-Arabinono-1,5-lactone lactonohydrolase, EC 3.1.1.17
   H2O + L-Arabinono-1,5-lactone → H+ + L-Arabinonate  (cytosol)

3. L-Gulono-1,4-lactone lactonohydrolase, EC 3.1.1.17
   H2O + L-Gulonolactone ⇌ H+ + Gulonate  (cytosol)

4. epsilon-Caprolactone lactonohydrolase, EC 3.1.1.17
   H2O + 2-Oxepanone → H+ + 6-Hydroxyhexanoate  (cytosol)

5. L-Dehydroascorbate lactonohydrolase, EC 3.1.1.17
   H2O + Dehydroascorbate → 2,3-Dioxo-L-gulonate  (cytosol)